Ubiquinone biosynthesis in Parvibaculum lavamentivorans DS-1

Class: Cofactor biosynthesis. Proteins placed by automatic annotation (unreviewed entries).

Member: 4-hydroxybenzoate polyprenyltransferase (EC 2.5.1.39). Genes: ubiA (Plav_0653, A7HQU3)
  all-trans-octaprenyl diphosphate + 4-hydroxybenzoate = 4-hydroxy-3-(all-trans-octaprenyl)benzoate + diphosphate [RHEA:27782]
Member: 2-methoxy-6-polyprenyl-1,4-benzoquinol methylase (EC 2.1.1.201); demethylmenaquinone methyltransferase (EC 2.1.1.163). Genes: ubiE (Plav_3658, A7HZC3)
  a 2-methoxy-6-(all-trans-polyprenyl)benzene-1,4-diol + S-adenosyl-L-methionine = a 5-methoxy-2-methyl-3-(all-trans-polyprenyl)benzene-1,4-diol + S-adenosyl-L-homocysteine + H(+) [RHEA:28286]
  a 2-demethylmenaquinol + S-adenosyl-L-methionine = a menaquinol + S-adenosyl-L-homocysteine + H(+) [RHEA:42640]
Member: 3-demethoxyubiquinol 3-hydroxylase (EC 1.14.99.60). Genes: coq7 (Plav_1634, A7HTM0)
  a 5-methoxy-2-methyl-3-(all-trans-polyprenyl)benzene-1,4-diol + AH2 + O2 = a 3-demethylubiquinol + A + H2O [RHEA:50908]
Other members. Genes: Plav_1308 (A7HSP5), Plav_3657 (A7HZC2)
